Organism: Marchantia polymorpha
Source: MapMan bin assignment (MapMan store resource 538)

Genes assigned to this bin (1):
- yp_009479733.1

MapMan bin: Protein biosynthesis > organelle machinery > mitochondrial ribosome biogenesis > small ribosomal subunit proteome > component uS4m
Identifier: 17.6.1.3.3
Parent bin: Protein biosynthesis > organelle machinery > mitochondrial ribosome biogenesis > small ribosomal subunit proteome
